Organism: Streptomyces bauhiniae. Proteins placed by automatic annotation (unreviewed entries).

Sub-pathway: 2-oxobutanoate from pyruvate
Step 1 of 3: (R)-citramalate synthase (EC 2.3.3.21). Genes: E5083_04585 (A0A4Z1DHJ4)
  pyruvate + acetyl-CoA + H2O = (3R)-citramalate + CoA + H(+) [RHEA:19045]

Sub-pathway: L-isoleucine from 2-oxobutanoate
Step 1 of 4: acetolactate synthase (EC 2.2.1.6). Genes: E5083_04525 (A0A4Z1DFT8), ilvN (E5083_04530, A0A4Z1DG17)
  2 pyruvate + H(+) = (2S)-2-acetolactate + CO2 [RHEA:25249]
Step 2 of 4: ketol-acid reductoisomerase (NADP(+)) (EC 1.1.1.86); ketol-acid reductoisomerase [NAD(P)(+)] (EC 1.1.1.383). Genes: ilvC (E5083_04535, A0A4Z1DHI2)
  (2R)-2,3-dihydroxy-3-methylbutanoate + NADP(+) = (2S)-2-acetolactate + NADPH + H(+) [RHEA:22068]
  (2R,3R)-2,3-dihydroxy-3-methylpentanoate + NADP(+) = (S)-2-ethyl-2-hydroxy-3-oxobutanoate + NADPH + H(+) [RHEA:13493]
Step 3 of 4: dihydroxy-acid dehydratase (EC 4.2.1.9). Genes: ilvD (E5083_22595, A0A4Z1CZZ6)
  (2R)-2,3-dihydroxy-3-methylbutanoate = 3-methyl-2-oxobutanoate + H2O [RHEA:24809]
  (2R,3R)-2,3-dihydroxy-3-methylpentanoate = (S)-3-methyl-2-oxopentanoate + H2O [RHEA:27694]
Step 4 of 4: branched-chain-amino-acid transaminase (EC 2.6.1.42). Genes: E5083_04580 (A0A4Z1DG24)
  L-leucine + 2-oxoglutarate = 4-methyl-2-oxopentanoate + L-glutamate [RHEA:18321]
  L-isoleucine + 2-oxoglutarate = (S)-3-methyl-2-oxopentanoate + L-glutamate [RHEA:24801]
  L-valine + 2-oxoglutarate = 3-methyl-2-oxobutanoate + L-glutamate [RHEA:24813]

Not placed at a step:
Other members. Genes: E5083_02265 (A0A4Z1DEN7)

Pathway: L-isoleucine biosynthesis (amino-acid biosynthesis) in Streptomyces bauhiniae.
